Sphingolipid metabolism in Raphidocelis subcapitata

Class: Lipid metabolism. Proteins placed by automatic annotation (unreviewed entries).

Member: serine C-palmitoyltransferase (EC 2.3.1.50). Genes: Rsub_11120 (A0A2V0PER5), Rsub_10398 (A0A2V0PKB4)
  L-serine + hexadecanoyl-CoA + H(+) = 3-oxosphinganine + CO2 + CoA [RHEA:14761]
Other members. Genes: Rsub_05429 (A0A2V0P4N2), Rsub_12822 (A0A2V0PJD8)
